MapMan bin: RNA processing > RNA surveillance > exosome complex
Species: Dioscorea dumetorum
Database: MapMan bin assignment (PLAZA 5.0)
Identifier: 16.4.1
Parent bin: RNA processing > RNA surveillance
Child terms with annotated genes: RNA processing > RNA surveillance > exosome complex > EXO9 core complex (16); RNA processing > RNA surveillance > exosome complex > associated co-factor activities (19)

RNA processing > RNA surveillance > exosome complex > EXO9 core complex (16):
DDU547G0010 DDU359G0040 DDU550G0114 DDU327G0019 DDU149G0002 DDU506G0160 DDU321G0010 DDU091G0007 DDU094G0001 DDU556G1033 DDU550G0196 DDU599G0013 DDU088G0024 DDU693G0529 DDU495G0016 DDU027G0115

RNA processing > RNA surveillance > exosome complex > associated co-factor activities (19):
DDU106G0015, DDU108G0015, DDU113G0020, DDU116G0017, DDU171G0053, DDU272G0024, DDU444G0109, DDU456G0008, DDU506G0055, DDU509G0258, DDU512G0104, DDU544G0014, DDU602G0050, DDU689G0043, DDU689G0202, DDU856G0004, DDU879G0459, DDU888G0108, DDU902G0008
